Chromatin organisation > post-translational histone modification > histone deacetylation
Cenchrus purpureus, MapMan bin assignment (PLAZA 5.0)

Identifier: 12.3.2
Parent bin: Chromatin organisation > post-translational histone modification
Child terms with annotated genes: Chromatin organisation > post-translational histone modification > histone deacetylation > HD1 histone deacetylase family (46); Chromatin organisation > post-translational histone modification > histone deacetylation > HD2 histone deacetylase (4); Chromatin organisation > post-translational histone modification > histone deacetylation > SIRTUIN histone deacetylase (6)

Chromatin organisation > post-translational histone modification > histone deacetylation > HD1 histone deacetylase family (46):
- GWHGAORA040383
- GWHGAORA017767
- GWHGAORA041036
- GWHGAORA039098
- GWHGAORA004457
- GWHGAORA058893
- GWHGAORA056850
- GWHGAORA056995
- GWHGAORA015905
- GWHGAORA058907
- GWHGAORA064269
- GWHGAORA061569
- GWHGAORA015862
- GWHGAORA015834
- GWHGAORA003132
- GWHGAORA038078
- GWHGAORA041026
- GWHGAORA043777
- GWHGAORA039544
- GWHGAORA041702
- GWHGAORA026473
- GWHGAORA016993
- GWHGAORA014100
- GWHGAORA032578
- GWHGAORA029659
- GWHGAORA049474
- GWHGAORA029770
- GWHGAORA015294
- GWHGAORA056812
- GWHGAORA035128
- GWHGAORA058847
- GWHGAORA033282
- GWHGAORA002454
- GWHGAORA004129
- GWHGAORA015055
- GWHGAORA029752
- GWHGAORA058094
- GWHGAORA049473
- GWHGAORA062288
- GWHGAORA023109
- GWHGAORA029510
- GWHGAORA040338
- GWHGAORA029749
- GWHGAORA017032
- GWHGAORA023417
- GWHGAORA052793

Chromatin organisation > post-translational histone modification > histone deacetylation > HD2 histone deacetylase (4):
- GWHGAORA004125
- GWHGAORA039095
- GWHGAORA045901
- GWHGAORA045902

Chromatin organisation > post-translational histone modification > histone deacetylation > SIRTUIN histone deacetylase (6):
GWHGAORA005275, GWHGAORA005229, GWHGAORA002541, GWHGAORA040400, GWHGAORA037446, GWHGAORA040348
